Siroheme biosynthesis in Zhouia amylolytica AD3

Class: Porphyrin-containing compound metabolism. Proteins placed by automatic annotation (unreviewed entries).

Sub-pathway: sirohydrochlorin from precorrin-2
Step 1 of 1: precorrin-2 dehydrogenase (EC 1.3.1.76). Genes: P278_21900 (W2UNW4)
  precorrin-2 + NAD(+) = sirohydrochlorin + NADH + 2 H(+) [RHEA:15613]
